730.57 (emmamglass/PATHGENN): Fatty acid elongation
Organism: Pseudactinobacillus ducreyi
7 reactions and 1 gene.
The model file names no subsystems; reactions are grouped by the subsystem or pathway that their identifiers have in BiGG, VMH, KEGG or MetaCyc, so a group may be only a fragment of its pathway.
The model names genes by KEGG entries, such as dex:HWD60_13890. These are probably homologs, not this organism's own genes.

- (S)-Hydroxyoctanoyl-CoA ⇌ (2E)-Octenoyl-CoA + H2O in the cytosol. Enoyl-Coa Hydratase (C8:0) (EC 4.2.1.17, 4.2.1.74), encoded by dex:HWD60_13890.
- (S)-Hydroxyhexanoyl-CoA ⇌ (2E)-Hexenoyl-CoA + H2O in the cytosol. Enoyl-Coa Hydratase (C6:0) (EC 4.2.1.-, 4.2.1.17, 4.2.1.74), encoded by dex:HWD60_13890.
- (S)-3-Hydroxytetradecanoyl-CoA ⇌ (2E)-Tetradecenoyl-CoA + H2O in the cytosol. Enoyl-Coa Hydratase (C14:0) (EC 4.2.1.17, 4.2.1.74), encoded by dex:HWD60_13890.
- (S)-3-Hydroxydodecanoyl-CoA ⇌ (2E)-Dodecenoyl-CoA + H2O in the cytosol. Enoyl-Coa Hydratase (C12:0) (EC 4.2.1.17, 4.2.1.74), encoded by dex:HWD60_13890.
- (S)-Hydroxydecanoyl-CoA ⇌ (2E)-Decenoyl-CoA + H2O in the cytosol. Enoyl-Coa Hydratase (C10:0) (EC 4.2.1.17, 4.2.1.74), encoded by dex:HWD60_13890.
- (S)-3-Hydroxyacyl-CoA ⇌ trans-2-Enoyl-CoA + H2O in the cytosol. (3S)-3-Hydroxyacyl-CoA hydro-lyase (EC 4.2.1.-, 4.2.1.134, 4.2.1.17), encoded by dex:HWD60_13890.
- (S)-3-Hydroxyhexadecanoyl-CoA ⇌ (2E)-Hexadecenoyl-CoA + H2O in the cytosol. Enoyl-Coa Hydratase (C16:0) (EC 4.2.1.17, 4.2.1.74), encoded by dex:HWD60_13890.